[NiFe] hydrogenase maturation in Halapricum desulfuricans

Class: Protein modification. Proteins placed by automatic annotation (unreviewed entries).

Member. Genes: hypF (HSR122_1688, A0A897NDR5), hypF (HSEST_1077, A0A897NQU2)
  C-terminal L-cysteinyl-[HypE protein] + carbamoyl phosphate + ATP + H2O = C-terminal S-carboxamide-L-cysteinyl-[HypE protein] + AMP + phosphate + diphosphate + H(+) [RHEA:55636]
